# Vesicle trafficking > post-Golgi trafficking > vesicle tethering > HOPS/CORVET tethering complexes > component VPS16/VCL1

Organism: Aquilegia oxysepala
Source: MapMan bin assignment (PLAZA 5.0)

Genes assigned to this bin (1):
- Aqoxy1G01732

Identifier: 22.3.4.9.2
Parent bin: Vesicle trafficking > post-Golgi trafficking > vesicle tethering > HOPS/CORVET tethering complexes
